Organism: Vanilla planifolia
Source: MapMan bin assignment (PLAZA 5.0)

Genes assigned to this bin (3):
- HPP92_016556
- HPP92_022656
- HPP92_012355

MapMan bin: Cytoskeleton organisation > microfilament network > myosin microfilament-based motor protein activities > class VIII myosin
Identifier: 20.2.4.2
Parent bin: Cytoskeleton organisation > microfilament network > myosin microfilament-based motor protein activities
